Organism: Candidatus Minimicrobia vallesae, genome GCF_018866205.1 (Other_Bacteria); 8 of 27 orthologous groups of one pathway present.

- GspE, Type II secretion system/type IV pilus assembly ATPase GspE/PulE/PilB (COG2804): KOY49_RS00590 (WP_129743539.1, 586 aa), KOY49_RS03045 (WP_232735948.1, 92 aa), KOY49_RS03050 (WP_232735949.1, 285 aa), KOY49_RS04030 (WP_269802138.1, 347 aa), KOY49_RS04035 (WP_232736100.1, 47 aa), KOY49_RS05080 (WP_269802139.1, 197 aa)
- GspF, Type II secretion system/type IV pilus membrane platform protein GspF/PulF/PilC (COG1459): KOY49_RS00600 (WP_232736285.1, 404 aa), KOY49_RS04040 (WP_232736101.1, 408 aa)
- GspL, Type II secretion system/type IV pilus alignment protein GspL/PulL/PilM (COG4972): KOY49_RS00570 (WP_129632183.1, 348 aa), KOY49_RS04045 (WP_232736102.1, 350 aa)
- GspM, Type II secretion system/type IV pilus alignment protein GspM/PulM/PilN (COG3166): KOY49_RS00575 (WP_232736284.1, 241 aa), KOY49_RS04050 (WP_232736103.1, 191 aa)
- GspO, Type II secretion system/type IV prepilin peptidase GspO/PulO/PilD (COG1989): KOY49_RS00615 (WP_232736288.1, 243 aa)
- GspO, Type II secretion system/type IV prepilin peptidase GspO/PulO/PilD (COG2165): KOY49_RS00620 (WP_232736579.1, 246 aa), KOY49_RS00625 (WP_232736289.1, 198 aa), KOY49_RS03915 (WP_232736085.1, 150 aa), KOY49_RS04085 (WP_129637085.1, 130 aa)
- PulJ, Type II secretion system protein PulJ/XcpW (COG4795): KOY49_RS00630 (WP_232736290.1, 232 aa), KOY49_RS03910 (WP_232736084.1, 104 aa)
- PilT, Type IV pilus retraction ATPase PilT/PilU (COG2805): KOY49_RS00595 (WP_129632198.1, 356 aa)
Not found in this genome: EpsS (COG6003), FimT (COG4970), GspC (COG3031), GspD (COG1450), GspN (COG6001), GspS (COG6002), ComE (COG4796), PilO (COG3167), FimV (COG3170), PilA (COG4969), PilE (COG4968), PilF (COG3063), PilJ (COG6004), PilV (COG4967), PilW (COG4966), PilX (COG4726), PilY1 (COG3419), PilX2 (COG6006), PilY2 (COG6005)

Pathway or system: Type II secretion/Type IV pili.
